7,8-dihydroneopterin triphosphate biosynthesis in Aurantimonas endophytica

Class: Cofactor biosynthesis. Proteins placed by automatic annotation (unreviewed entries).

Sub-pathway: 7,8-dihydroneopterin triphosphate from GTP
Step 1 of 1: GTP cyclohydrolase I (EC 3.5.4.16). Genes: folE (GGR03_000408, A0A7W6HA24)
  GTP + H2O = 7,8-dihydroneopterin 3'-triphosphate + formate + H(+) [RHEA:17473]
